Oxidative phosphorylation in Rubrimonas cliftonensis

Class: Energy metabolism. Proteins placed by automatic annotation (unreviewed entries).

Member: cytochrome-c oxidase (EC 7.1.1.9). Genes: SAMN05444370_1018 (A0A1H3VE65), SAMN05444370_11068 (A0A1H4DKN2)
  4 Fe(II)-[cytochrome c] + O2 + 8 H(+)(in) = 4 Fe(III)-[cytochrome c] + 2 H2O + 4 H(+)(out) [RHEA:11436]
Other members. Genes: SAMN05444370_11071 (A0A1H4DJD1)
